Target: HSPA8
Organism: Homo sapiens
Evidence: text mining, prediction, high-throughput screens or automatic expansion of pathway diagrams; not curated as such by hand
Identifier: P11142
Protein name: Heat shock cognate 71 kDa protein

Text-mined or predicted regulation:
SKIL (Ski-like protein) induces transcription of HSPA8 [ExTRI; PMID 9222589]
STAT5A (Signal transducer and activator of transcription 5A) induces transcription of HSPA8 [ExTRI; PMID 18537972]
TP53 (Cellular tumor antigen p53) induces transcription of HSPA8 [ExTRI; PMID 22028823]
Transcription factors without a cited paper, each regulates transcription of HSPA8: CEBPA [JASPAR, PAZAR, DoRothEA confidence C]; CTCF, GTF2B [ENCODE-proximal]; E2F4, EGR1, ETS1, FOS, MITF, STAT1, TFAP2C [PAZAR, DoRothEA confidence D]; E2F7, ELF5, HBP1, KLF5, KMT2A, SMAD5, SP4, TGIF2, ZFX, ZHX2 [ReMap, DoRothEA confidence D]; SP1, TFAP2A [RegNetwork, TRED, DoRothEA confidence D]; VDR [PAZAR, ReMap, DoRothEA confidence B]